Pyridoxal phosphate biosynthesis in Shinella HZN7

Genome GCF_001652565.1 (Alphaproteobacteria); 6 of 8 orthologous groups present.

- PdxB, 4-phosphoerythronate dehydrogenase (COG1052; EC 1.1.1.290): shn_RS15620 (WP_145926018.1, 328 aa), shn_RS20795 (WP_064332097.1, 334 aa), shn_RS27615 (WP_064333750.1, 401 aa), shn_RS28355 (WP_064333881.1, 325 aa), shn_RS32770 (WP_064334624.1, 315 aa)
  4-phospho-D-erythronate + NAD(+) = (R)-3-hydroxy-2-oxo-4-phosphooxybutanoate + NADH + H(+)
- dxs, Deoxyxylulose-5-phosphate synthase (COG1154; EC 2.2.1.7): shn_RS04070 (WP_168168943.1, 639 aa)
  D-glyceraldehyde 3-phosphate + pyruvate + H(+) = 1-deoxy-D-xylulose 5-phosphate + CO2
- pdxA, 4-hydroxy-L-threonine phosphate dehydrogenase PdxA (COG1995; EC 1.1.1.262): shn_RS06360 (WP_064329655.1, 344 aa), shn_RS28220 (WP_064333856.1, 344 aa)
  4-(phosphooxy)-L-threonine + NAD(+) = 3-amino-2-oxopropyl phosphate + CO2 + NADH
- pdxJ, Pyridoxine 5'-phosphate synthase PdxJ (COG0854; EC 2.6.99.2): shn_RS10990 (WP_064330437.1, 250 aa)
  3-amino-2-oxopropyl phosphate + 1-deoxy-D-xylulose 5-phosphate = pyridoxine 5'-phosphate + phosphate + 2 H2O + H(+)
- pdxK, Pyridoxal/pyridoxine/pyridoxamine kinase (COG2240; EC 2.7.1.35): shn_RS19830 (WP_064331954.1, 291 aa)
  pyridoxal + ATP = pyridoxal 5'-phosphate + ADP + H(+)
- pdxH, Pyridoxine/pyridoxamine 5'-phosphate oxidase (COG0259; EC 1.4.3.5): shn_RS04215 (WP_064329297.1, 206 aa)
  (1) pyridoxamine 5'-phosphate + O2 + H2O = pyridoxal 5'-phosphate + H2O2 + NH4(+). (2) pyridoxine 5'-phosphate + O2 = pyridoxal 5'-phosphate + H2O2
Not found in this genome: SNZ1 (COG0214), SNZ2 (COG0311)
